Pathway: Chlorocyclohexane and chlorobenzene degradation - Thioalkalivibrio sulfidiphilus
KEGG pathway tgr00361
Organism: Thioalkalivibrio sulfidiphilus (Prokaryotes > Bacteria > other Gammaproteobacteria > Thioalkalivibrio)
Projected from a reference pathway through KEGG orthologs, so not all of it need apply to this organism.
Class: Metabolism > Xenobiotics biodegradation and metabolism

## Reactions
  2,5-Dichloro-carboxymethylenebut-2-en-4-olide => 2,5-Dichloro-4-oxohex-2-enedioate. 2,5-Dichloro-carboxymethylenebut-2-en-4-olide + H2O <=> 2,5-Dichloro-4-oxohex-2-enedioate (R06835, EC 3.1.1.45). Catalysed by carboxymethylenebutenolidase: Tgr7_0666.
  cis-2-Chloro-4-carboxymethylenebut-2-en-1,4-olide => 2-Chloromaleylacetate. cis-2-Chloro-4-carboxymethylenebut-2-en-1,4-olide + H2O <=> 2-Chloromaleylacetate (R05511, EC 3.1.1.45). Catalysed by carboxymethylenebutenolidase: Tgr7_0666.
  trans-4-Carboxymethylenebut-2-en-4-olide => 2-Maleylacetate. trans-4-Carboxymethylenebut-2-en-4-olide + H2O <=> 2-Maleylacetate (R06838, EC 3.1.1.45). Catalysed by carboxymethylenebutenolidase: Tgr7_0666.
  cis-4-Carboxymethylenebut-2-en-4-olide => 2-Maleylacetate. cis-4-Carboxymethylenebut-2-en-4-olide + H2O <=> 2-Maleylacetate (R03893, EC 3.1.1.45). Catalysed by carboxymethylenebutenolidase: Tgr7_0666.
  Protoanemonin => cis-Acetylacrylate. Protoanemonin + H2O <=> cis-Acetylacrylate (R05510, EC 3.1.1.45). Catalysed by carboxymethylenebutenolidase: Tgr7_0666.
  2,3,5-Trichlorodienelactone => 2,3,5-Trichloromaleylacetate. 2,3,5-Trichlorodienelactone + H2O <=> 2,3,5-Trichloromaleylacetate (R09136, EC 3.1.1.45). Catalysed by carboxymethylenebutenolidase: Tgr7_0666.
